# ADAM23
Organism: Sus scrofa

Ligands in cell-cell communication lists:
LGI1: listed by ConnectomeDB2025; inferred from the human pair; PMID 18974846
LGI2: listed by ConnectomeDB2025; inferred from the human pair; PMID 21829378
LGI3: listed by ConnectomeDB2025; inferred from the human pair; PMID 20220021, 22405860, 38194969
LGI4: listed by ConnectomeDB2025; inferred from the human pair; PMID 18974846, 20220021